# Tryptophan metabolism - Sinomonas atrocyanea
KEGG pathway satk00380
Organism: Sinomonas atrocyanea (Prokaryotes > Bacteria > Actinomycetota > Sinomonas)
The steps and any description are KEGG's general ones. This genome's genes are matched to them by orthology.
Class: Metabolism > Amino acid metabolism

Reactions
L-Tryptophan => L-Formylkynurenine. L-Tryptophan + Oxygen <=> L-Formylkynurenine (R00678, EC 1.13.11.11). Catalysed by tryptophan 2,3-dioxygenase: SA2016_0215.
3-Hydroxy-L-kynurenine => 3-Hydroxyanthranilate. 3-Hydroxy-L-kynurenine + H2O <=> 3-Hydroxyanthranilate + L-Alanine (R02668, EC 3.7.1.3). Catalysed by kynureninase: SA2016_0216.
3-Hydroxyanthranilate => Cinnavalininate. 2 3-Hydroxyanthranilate + 4 Oxygen <=> Cinnavalininate + 2 Superoxide + 2 Hydrogen peroxide + 2 H+ (R02670, EC 1.11.1.21, 1.11.1.6). Catalysed by catalase: SA2016_3135; catalase-peroxidase: SA2016_3149.
Indole-3-acetaldehyde => Indole-3-acetate. Indole-3-acetaldehyde + NAD+ + H2O <=> Indole-3-acetate + NADH + H+ (R02678, EC 1.2.1.3). Catalysed by aldehyde dehydrogenase (NAD+): SA2016_3865.
(Indol-3-yl)acetamide => Indole-3-acetate. (Indol-3-yl)acetamide + H2O <=> Indole-3-acetate + Ammonia (R03096, EC 3.5.1.4). Catalysed by amidase: SA2016_0257, SA2016_3822.
L-Formylkynurenine => Formylanthranilate. L-Formylkynurenine + H2O <=> Formylanthranilate + L-Alanine (R03936, EC 3.7.1.3). Catalysed by kynureninase: SA2016_0216.
L-Kynurenine => Anthranilate. L-Kynurenine + H2O <=> Anthranilate + L-Alanine (R00987, EC 3.7.1.3). Catalysed by kynureninase: SA2016_0216.
2-Oxoadipate => Glutaryl-CoA. 2-Oxoadipate + CoA + NAD+ <=> Glutaryl-CoA + CO2 + NADH + H+ (R01933, EC 1.2.1.-). Catalysed by dihydrolipoyl dehydrogenase: SA2016_1846.
Glutaryl-CoA => Crotonoyl-CoA. Glutaryl-CoA + Electron-transferring flavoprotein <=> Crotonoyl-CoA + Reduced electron-transferring flavoprotein + CO2 (R02488, EC 1.3.8.6). Catalysed by glutaryl-CoA dehydrogenase: SA2016_0479, SA2016_0580, SA2016_1605, SA2016_2251, SA2016_2256, SA2016_3081, SA2016_3389, SA2016_3564.
Acetoacetyl-CoA => Acetyl-CoA. 2 Acetyl-CoA <=> CoA + Acetoacetyl-CoA (R00238, EC 2.3.1.9). Catalysed by acetyl-CoA C-acetyltransferase: SA2016_1982, SA2016_2015, SA2016_2252, SA2016_3032, SA2016_3079, SA2016_3267.
5-Hydroxyindoleacetaldehyde => 5-Hydroxyindoleacetate. 5-Hydroxyindoleacetaldehyde + NAD+ + H2O <=> 5-Hydroxyindoleacetate + H+ + NADH (R04903, EC 1.2.1.3). Catalysed by aldehyde dehydrogenase (NAD+): SA2016_3865.
